Levilactobacillus brevis TCI988

Carbohydrate-active enzymes of this genome, by CAZy family (locus or protein name [GenBank protein]).
Taxonomy ID: 1580
Lineage: cellular organisms; Bacteria; Bacillati; Bacillota; Bacilli; Lactobacillales; Lactobacillaceae; Levilactobacillus
Glycoside Hydrolases (GH) in 28 proteins; GlycosylTransferases (GT) in 18 proteins; Carbohydrate Esterases (CE) in 2 proteins; Carbohydrate-Binding Modules (CBM) in 9 proteins

GH1
  ABR398_06755 [XCM46893.1]
GH2
  ABR398_04205 [XCM48304.1]
  ABR398_05165 (UidA) [XCM48482.1]
GH3
  ABR398_02625 [XCM48017.1]
GH8
  ABR398_02660 [XCM48024.1]
GH13
  ABR398_03735 [XCM48217.1]
  ABR398_05980 [XCM46749.1]
GH25
  ABR398_10715 [XCM48634.1]
  ABR398_00755 [XCM47673.1]
  ABR398_00065 [XCM47560.1]
  ABR398_02655 [XCM48023.1]
  ABR398_05955 [XCM46744.1]
GH30
  ABR398_04025 [XCM48270.1]
GH31
  ABR398_05160 [XCM48481.1]
  ABR398_06740 (YicI) [XCM46890.1]
GH36
  ABR398_01655 [XCM47839.1]
GH43
  ABR398_01605 [XCM47829.1]
GH43+CBM91
  ABR398_04330 [XCM48327.1]
  ABR398_06320 [XCM46813.1]
GH51
  ABR398_01615 [XCM47831.1]
  ABR398_03995 [XCM48264.1]
GH65
  ABR398_06240 [XCM46799.1]
  ABR398_03695 [XCM48209.1]
  ABR398_00425 [XCM47629.1]
GH73
  ABR398_01860 [XCM47876.1]
  ABR398_07915 [XCM47103.1]
GHnc
  ABR398_00140 [XCM47575.1]
  ABR398_10795 [XCM48650.1]
GT2
  ABR398_08915 [XCM47274.1]
  ABR398_00710 [XCM48489.1]
  ABR398_05950 [XCM46743.1]
  ABR398_01070 [XCM47733.1]
  ABR398_01065 [XCM47732.1]
GT4
  ABR398_00590 [XCM47646.1]
  ABR398_11740 (Asp1) [XCM48825.1]
  ABR398_11735 [XCM48824.1]
  ABR398_01075 [XCM47734.1]
  ABR398_00585 [XCM47645.1]
GT26
  ABR398_07180 [XCM46967.1]
GT28
  ABR398_11665 (MurG) [XCM48812.1]
GT51
  ABR398_10000 [XCM47478.1]
  ABR398_11860 [XCM48848.1]
GT119
  ABR398_11425 [XCM48768.1]
  ABR398_08285 [XCM47174.1]
  ABR398_03625 [XCM48197.1]
GT131
  ABR398_01045 [XCM47728.1]
CE4
  ABR398_04260 [XCM48313.1]
CE9
  ABR398_07165 (NagA) [XCM46964.1]
CBM50
  ABR398_00135 [XCM47574.1]
  ABR398_05080 [XCM48465.1]
  ABR398_00205 [XCM47588.1]
  ABR398_05065 [XCM48462.1]
  ABR398_10790 [XCM48649.1]
  ABR398_10395 [XCM48577.1]
CBM50+CBM50
  ABR398_11500 [XCM48783.1]